Organism: Haloarcula rubripromontorii. Proteins placed by automatic annotation (unreviewed entries).

Sub-pathway: (S)-tetrahydrodipicolinate from L-aspartate
Step 1 of 4: aspartate kinase (EC 2.7.2.4). Genes: AMS69_03945 (A0A0M9ANC5)
  L-aspartate + ATP = 4-phospho-L-aspartate + ADP [RHEA:23776]
Step 3 of 4: 4-hydroxy-tetrahydrodipicolinate synthase (EC 4.3.3.7). Genes: dapA (AMS69_13225, A0A0M9AHW3)
  L-aspartate 4-semialdehyde + pyruvate = (2S,4S)-4-hydroxy-2,3,4,5-tetrahydrodipicolinate + H2O + H(+) [RHEA:34171]
Step 4 of 4: 4-hydroxy-tetrahydrodipicolinate reductase (EC 1.17.1.8). Genes: dapB (AMS69_13230, A0A0N0U9D2)
  (S)-2,3,4,5-tetrahydrodipicolinate + NAD(+) + H2O = (2S,4S)-4-hydroxy-2,3,4,5-tetrahydrodipicolinate + NADH + H(+) [RHEA:35323]
  (S)-2,3,4,5-tetrahydrodipicolinate + NADP(+) + H2O = (2S,4S)-4-hydroxy-2,3,4,5-tetrahydrodipicolinate + NADPH + H(+) [RHEA:35331]

Sub-pathway: L-lysine from DL-2,6-diaminopimelate
Step 1 of 1: diaminopimelate decarboxylase (EC 4.1.1.20). Genes: lysA (AMS69_13270, A0A0N0U947)
  meso-2,6-diaminopimelate + H(+) = L-lysine + CO2 [RHEA:15101]

Pathway: L-lysine biosynthesis via DAP pathway (amino-acid biosynthesis) in Haloarcula rubripromontorii.
